# Glycoside Hydrolase family GH97

CAZy family.
Mechanism: Inverting and retaining a
3D Structure Status: ( β / α ) 8 barrel
Catalytic Nucleophile/Base: Glu for inverting members; Asp for retaining members
Catalytic Proton Donor: Glu
Note: Created based on a paper by Hughes et al. (2003) Oral Microbiol Immunol. 18:309-312 (PMID: 12930523); *Mechanistic and structural elucidation by Gloster et al. (2008) Chem. Biol., Oct 8 (PMID:18848471); the inverting a-glucosidases (EC 3.2.1.20) could be renamed glucoamylases (EC 3.2.1.3 according to Kitamura et al. (2008) J. Biol. Chem., Nov 3 (PMID:18981178)

Activities (name, then the residues and bonds around the reacting bond, then the reactant):
EC 3.2.1.3: amylose exo-a-1,4-glucosidase [aDGlcp 1,4 aDGlcp 1,4 aDGlcp H2O
EC 3.2.1.20: a-glucosidase [aDGlcp 1,X alcohol H2O
EC 3.2.1.22: a-galactosidase [aDGalp 1,X alcohol H2O
EC 3.2.1.70: dextran exo-a-1,6-glucosidase [aDGlcp 1,6 aDGlcp 1,6 aDGlcp H2O
EC 3.2.1.88: b-L-arabinopyranosidase [bLArap 1,X alcohol H2O
Characterized enzymes:
α-glucosidase / glucoamylase (BoSusB; BoGH97CSus; Bovatus_03808), EC 3.2.1.3 - Bacteroides ovatus ATCC 8483; GenBank ALJ48413.1; UniProt A0AAN3A6N4; PDB 9BS5
α-glucosidase (BT0683), EC 3.2.1.20 - Bacteroides thetaiotaomicron VPI-5482; GenBank AAO75790.1; UniProt Q8A9Y2
α-galactosidase (BtGH97b; BT1871; BT_1871), EC 3.2.1.22 - Bacteroides thetaiotaomicron VPI-5482; GenBank AAO76978.1; UniProt Q8A6L0; PDB 3A24, 5E1Q
α-galactosidase (BT3294; BT_3294), EC 3.2.1.22 - Bacteroides thetaiotaomicron VPI-5482; GenBank AAO78400.1; UniProt Q8A2L1
α-mannan α-galactosidase (BT2620), EC 3.2.1.22 - Bacteroides thetaiotaomicron VPI-5482; GenBank AAO77727.1; UniProt Q8A4H9
α-galactosidase (BT3664; BT_3664), EC 3.2.1.22 - Bacteroides thetaiotaomicron VPI-5482; GenBank AAO78769.1; UniProt Q8A1J7
bifunctional β-L-arabinopyranosidase/α-D-galactosidase (BT3661; BT_3661), EC 3.2.1.22, 3.2.1.88 - Bacteroides thetaiotaomicron VPI-5482; GenBank AAO78766.1; UniProt Q8A1K0; PDB 5XFM
α-glucosidase / glucoamylase (SusB; BtGH97a; BT3703; BT_3703), EC 3.2.1.3 - Bacteroides thetaiotaomicron VPI-5482; GenBank AAO78808.1; UniProt G8JZS4, P71094; PDB 2D73, 2JKA, 2JKE, 2JKP, 2ZQ0, 3WFA
α-galactosidase (FII2_GH97), EC 3.2.1.22 - Flavimarina sp. Hel_I_48; GenBank WP_031425947.1
dextran exo-α-1,6-glucosidase (FjGH97A; Fjoh_4429), EC 3.2.1.70 - Flavobacterium johnsoniae UW101; GenBank ABQ07433.1; UniProt A5FBI0; PDB 8WG0, 8WG1, 8WG2
dextran exo-α-1,6-glucosidase (PspAG97A) (Ag97A), EC 3.2.1.70 - Pseudoalteromonas sp. K8; GenBank AMB20699.1; UniProt A0A0Y0DFX2; PDB 5HQ4, 5HQA, 5HQB, 5HQC
α-glucosidase (SusB;Aglu;BFO_2272), EC 3.2.1.20 - Tannerella forsythia 92A2; GenBank AEW20125.1; UniProt G8UJE0, Q84FT4
retaining α-galactosidase (CapGH97), EC 3.2.1.22 - uncultured Bacteroidaceae bacterium; GenBank UMW87591.1
α-galactosidase (Agas2), EC 3.2.1.22 - insect gut metagenome; GenBank ARK08558.1; UniProt A0A1W6DZM5